A KEGG organism pathway
Organism: Paraburkholderia caffeinilytica (Prokaryotes > Bacteria > Betaproteobacteria > Paraburkholderia)
Projected from a reference pathway through KEGG orthologs, so not all of it need apply to this organism.

Reactions
3,4-Dihydroxybenzoate => 3-Carboxy-cis,cis-muconate. 3,4-Dihydroxybenzoate + Oxygen <=> 3-Carboxy-cis,cis-muconate (R01631, EC 1.13.11.3). Catalysed by protocatechuate 3,4-dioxygenase, alpha subunit: DSC91_002791; protocatechuate 3,4-dioxygenase, beta subunit: DSC91_002790.
Fluorene => Fluoren-9-ol. Fluorene + Oxygen + NADH + H+ <=> Fluoren-9-ol + NAD+ + H2O (R05422, EC 1.14.12.12, 1.14.12.-). Catalysed by naphthalene 1,2-dioxygenase ferredoxin component: DSC91_002388.
Fluorene => (+)-(3S,4R)-cis-3,4-Dihydroxy-3,4-dihydrofluorene. Fluorene + Oxygen + NADH + H+ <=> (+)-(3S,4R)-cis-3,4-Dihydroxy-3,4-dihydrofluorene + NAD+ (R05423, EC 1.14.12.12). Catalysed by naphthalene 1,2-dioxygenase ferredoxin component: DSC91_002388.
Anthracene => Anthracene-cis-1,2-dihydrodiol. Anthracene + Oxygen + NADH + H+ <=> Anthracene-cis-1,2-dihydrodiol + NAD+ (R07704, EC 1.14.12.12). Catalysed by naphthalene 1,2-dioxygenase ferredoxin component: DSC91_002388.
Benzo[a]pyrene => Benzo[a]pyrene-cis-9,10-dihydrodiol. Benzo[a]pyrene + Oxygen + NADH + H+ <=> Benzo[a]pyrene-cis-9,10-dihydrodiol + NAD+ (R09159, EC 1.14.12.12). Catalysed by naphthalene 1,2-dioxygenase ferredoxin component: DSC91_002388.

This pathway is Polycyclic aromatic hydrocarbon degradation - Paraburkholderia caffeinilytica.
KEGG pathway pcaf00624
Class: Metabolism > Xenobiotics biodegradation and metabolism
